# Protein translocation > nucleus > nucleocytoplasmic transport > nuclear pore complex (NPC) > central subcomplex > nucleoporin (NUP54)

Organism: Cardamine hirsuta
Source: MapMan bin assignment (PLAZA 5.0)

Genes assigned to this bin (1):
- CARHR026780

Identifier: 23.5.1.1.6.4
Parent bin: Protein translocation > nucleus > nucleocytoplasmic transport > nuclear pore complex (NPC) > central subcomplex
